# LOC103332300 targets

Organism: Prunus mume
Source: PlantRegMap
Method: promoter scan with the factor's binding motif, no further support

Genes with the motif in their promoter (573):
LOC103343914, LOC103326732, LOC103338391, LOC103325676, LOC103343236, LOC103329552, LOC103325634, LOC103319775, TRNAE-UUC, LOC103325637, LOC103328157, LOC103342621, LOC103320159, LOC103321155, LOC103335610, LOC103327643, LOC103334056, LOC103322997, LOC103327186, LOC103343766, LOC103325034, LOC103336924, LOC103327370, LOC103327371, LOC103326291,
LOC103322991, LOC103331892, LOC103328227, LOC103318901, LOC103330675, LOC103329477, LOC103320860, LOC103334457, LOC107880527, LOC103328900, LOC103341098, LOC103325867, LOC107881704, LOC103327016, LOC103330703, LOC103327710, LOC103328209, LOC103338109, LOC103325152, LOC103328676, LOC103325821, LOC103320660, LOC103324502, LOC103322415, LOC103333002,
LOC103325990, LOC103342747, LOC103344566, LOC103329781, LOC103328905, LOC103331027, LOC107880330, LOC103329188, LOC103324692, LOC103333367, LOC103325329, LOC103335205, TRNAK-CUU, LOC103319185, LOC103324943, LOC103342609, LOC103340345, LOC103322598, LOC103333340, LOC103324212, LOC103318744, LOC103328697, TRNAL-CAA, LOC103329333, LOC103325675,
LOC103321580, LOC103338942, LOC103324277, LOC103340947, LOC103328413, LOC103324246, LOC103333604, LOC103326421, LOC103341282, LOC103339290, LOC103336057, LOC103329961, LOC103340876, LOC107880958, LOC103330317, LOC103343231, LOC103339868, LOC103340668, LOC103339755, LOC103324511, LOC103342674, LOC103319308, LOC103343100, LOC103330916, LOC107880312,
LOC103333430, LOC103340897, LOC103323435, LOC107880133, LOC103344603, LOC103335375, LOC103339695, LOC103319044, LOC103337527, LOC103341487, LOC103337447, LOC103327144, LOC103334087, LOC103319340, LOC103322963, LOC103318605, LOC103323259, LOC103337101, LOC103321211, LOC103325260, LOC103328752, LOC103342338, LOC103322843, LOC103335391, LOC103343942,
LOC103333177, LOC103339029, LOC103326612, LOC103329197, LOC103332964, LOC103329546, LOC103339740, LOC103335290, LOC103334762, LOC103330581, LOC103324403, LOC103329236, LOC103326069, LOC103321534, LOC103329780, LOC103334868, LOC103338902, LOC103337978, LOC103335273, LOC107881177, LOC103329756, LOC103326036, LOC103342927, LOC103334407, LOC103337029,
LOC103324431, LOC103332324, LOC103325153, LOC103340363, LOC103337836, LOC103332718, LOC103328099, LOC103326469, LOC103340917, LOC103331297, LOC103322859, LOC103333179, LOC103340022, LOC103325719, LOC103331019, LOC103324597, LOC103319231, LOC103330719, LOC103325582, LOC103332351, LOC103328480, LOC103338760, LOC103335627, LOC103322914, LOC103328541,
LOC103330318, LOC103329099, LOC103334907, LOC103337875, LOC103320289, LOC103324874, LOC107881847, LOC103344030, LOC103322407, LOC103343828, LOC103323242, LOC103322886, LOC103321697, LOC103339765, LOC103340336, LOC103321643, LOC103335085, LOC103330325, LOC103322351, LOC103331065, LOC103328203, LOC107881259, LOC103323497, LOC103342682, LOC103329277,
LOC103328574, LOC103333815, LOC103331255, LOC103335142, LOC103337350, LOC103328573, LOC103339572, LOC103334022, LOC103332929, LOC103340429, LOC103336194, LOC103342766, LOC103329908, LOC103333370, LOC103344582, LOC103331018, LOC103331449, LOC103320777, LOC103343162, LOC103320821, LOC103333137, LOC103322369, LOC103342995, LOC103336125, LOC103342555,
LOC103331696, LOC103338255, LOC103344653, LOC103340631, LOC103341122, LOC103328483, LOC103335777, LOC103325339, LOC103344672, LOC103330444, LOC103340657, LOC107880306, LOC103325576, LOC103327827, LOC103330233, LOC103322486, LOC103334906, LOC103331126, LOC103327938, LOC103321300, LOC103326539, LOC103338161, LOC103337241, LOC103338434, LOC103337466,
LOC103328991, LOC103343075, LOC103325586, LOC103340649, LOC103341564, LOC107880271, LOC103336971, LOC103344080, LOC103343743, LOC103341423, LOC103343487, LOC103326751, LOC103326702, LOC103320928, LOC103331965, LOC107881746, LOC103339911, LOC103342659, LOC103328372, LOC103335183, LOC103342398, LOC103332941, LOC103342866, LOC103328767, LOC103326005,
LOC103323625, LOC103329683, TRNAA-AGC, LOC103336673, LOC103331225, LOC103320961, LOC103329448, LOC103332620, LOC103336692, LOC103343175, LOC103323908, LOC103332410, LOC103338307, LOC103330278, LOC103323181, LOC103334023, LOC103333934, LOC103338379, LOC103337547, LOC103325069, LOC103328158, LOC107880116, LOC103329825, LOC103321192, LOC103342387,
LOC103321175, LOC103335328, LOC103331700, LOC103319645, LOC103336786, LOC103340321, LOC103344567, LOC103338332, LOC103320058, LOC103342124, LOC103330520, LOC103331299, LOC103342463, LOC103333188, LOC103322431, LOC103343272, LOC103322661, LOC103329930, LOC103334489, LOC103330772, LOC103335852, LOC103335272, LOC103336024, LOC103328492, LOC103320946,
LOC103329791, LOC103323327, LOC103336262, LOC103323034, LOC107880264, LOC103339662, LOC103338296, LOC103320814, LOC103342562, LOC103328721, LOC103324456, LOC103323289, LOC103325302, LOC103323194, LOC103335967, LOC103340618, LOC103327065, LOC103339009, LOC103336162, LOC103341531, LOC103333649, LOC103323058, LOC103322953, TRNAS-UGA, LOC107881421,
LOC103336077, LOC103341155, LOC103340700, LOC103341304, LOC103332697, LOC103339040, LOC103327411, LOC103341836, LOC103320393, LOC103331347, LOC107881862, LOC103337188, LOC103323164, LOC103340704, LOC103324985, LOC103337769, LOC103330521, LOC103318567, LOC103323229, LOC103340275, LOC107882071, LOC103322458, LOC103329482, LOC103321615, LOC103326722,
LOC103324964, LOC103328944, LOC103320460, LOC103337294, LOC103321358, LOC107882023, LOC103338451, LOC103332501, LOC103323318, LOC103326867, LOC103323912, LOC103339310, LOC103338016, LOC103336155, LOC103318775, LOC107881336, LOC103328219, LOC103335858, LOC103323994, LOC103331185, LOC103322817, LOC103338155, LOC103324723, LOC103333008, LOC103332908,
LOC103342864, LOC103325820, LOC103331244, LOC103319901, LOC103339726, LOC103333580, LOC103330274, LOC103327092, LOC103319189, LOC103324507, LOC103339720, LOC103323747, LOC103330961, LOC103322429, LOC103343470, LOC103328130, LOC103333718, LOC103334349, LOC103337847, LOC103330298, LOC103334360, LOC103318680, LOC107880904, LOC103342391, LOC103328517,
LOC103342759, LOC103322146, LOC103318947, LOC103323633, LOC103324984, LOC103322699, LOC103326061, LOC103321564, LOC103342122, LOC103328313, LOC103321843, LOC103329962, LOC103336575, LOC103326322, LOC103323841, LOC103324593, LOC103320669, LOC103320820, LOC103338396, LOC103327227, LOC103321305, LOC103332294, LOC107881225, LOC103328906, LOC107881730,
LOC103343576, LOC103328348, LOC103334524, LOC103320369, LOC103329185, LOC103322252, LOC103330549, LOC103340583, LOC103333377, LOC103319288, LOC103331368, LOC103337021, TRNAP-UGG, LOC103321993, LOC103339790, LOC103333223, LOC103336711, LOC103334456, LOC103327556, LOC103332259, LOC103327483, LOC103334111, LOC103330107, LOC103331804, LOC103333788,
LOC103343822, LOC103331486, LOC103323818, LOC103342732, LOC103331240, LOC107880976, LOC103332392, LOC107881480, LOC103322396, LOC103339696, LOC103326231, LOC103333468, LOC103322655, LOC103321918, LOC103341745, LOC103329651, LOC103322213, LOC103329065, LOC103322154, LOC103326572, LOC103342342, LOC103336759, LOC103339143, LOC103343052, LOC103326264,
LOC103325400, LOC103344093, LOC103341340, LOC103322046, LOC103327467, LOC103332159, LOC103339127, LOC103339545, LOC103328342, LOC103342612, LOC103320800, LOC103321107, LOC107881264, LOC103339743, LOC103337111, LOC103341377, LOC103340427, LOC103333726, LOC103331130, LOC103341841, LOC107881481, LOC103328727, LOC103336012, LOC103319936, LOC103324617,
LOC103324130, LOC103331015, LOC103319855, LOC103322115, LOC103318878, LOC103330828, LOC103326091, LOC103332811, LOC103335445, LOC103335368, LOC103320032, LOC103338268, LOC103341971, LOC103324409, LOC103344565, LOC103325624, LOC103341428, LOC103319043, LOC103334848, LOC103343742, LOC103325312, LOC103323595, LOC103320350, LOC103327997, LOC103343826,
LOC103330485, LOC103323039, LOC103341797, LOC103331314, LOC103329015, LOC103341518, LOC103327887, LOC103330412, LOC103319670, LOC103343685, LOC103321551, LOC103335829, LOC103329522, LOC103327823, LOC103319691, LOC103324779, LOC103322625, LOC103332789, LOC103340254, LOC103327365, LOC103326026, LOC103336533, LOC103321150

Product: C2H2-type zinc finger family protein
